A KEGG organism pathway
Organism: Rhagoletis zephyria (snowberry fruit fly) (Eukaryotes > Animals > Insects > Diptera)
Projected from a reference pathway through KEGG orthologs, so not all of it need apply to this organism.

Reactions:
  Retinal => Retinoate. Retinal + NAD+ + H2O <=> Retinoate + NADH + H+ (R02123, EC 1.2.1.36). Catalysed by retinal dehydrogenase: 108354845, 108355648, LOC108355907 (108355907), 108356359.
  Retinoate => all-trans-Retinoyl-beta-glucuronide. Retinoate + UDP-glucuronate <=> all-trans-Retinoyl-beta-glucuronide + UDP (R02902, EC 2.4.1.17). Catalysed by glucuronosyltransferase: 108367348, 108377968, 108369399, 108369400, 108369401, 108369402, 108369405, 108369406, 108379978, 108380880, 108371456, 108371458, 108381934, Ugt317A1 (108362437), 108372620, 108372621, 108372622, 108372623, 108363061, 108363062, 108364269, Ugt316A1 (108364539), 108354732, 108354743, 108354753, 108355087, 108355097, 108357826, 108358050, 108359381.
  11-cis-Retinol => 11-cis-Retinyl palmitate. Palmitoyl-CoA + 11-cis-Retinol <=> CoA + 11-cis-Retinyl palmitate (R08381, EC 2.3.1.76). Catalysed by diacylglycerol O-acyltransferase 1: mdy (108366756), 108367926, 108355272.
  9-cis-Retinal => 9-cis-Retinoic acid. 9-cis-Retinal + NAD+ + H2O <=> 9-cis-Retinoic acid + NADH + H+ (R08385, EC 1.2.1.36). Catalysed by retinal dehydrogenase: 108354845, 108355648, LOC108355907, 108356359.
  9-cis-Retinol <=> 9-cis-Retinal. 9-cis-Retinol + NADP+ <=> 9-cis-Retinal + NADPH + H+ (R08383, EC 1.1.1.-). Catalysed by dehydrogenase/reductase SDR family member 4: Dhrs4 (108360082), 108356739, 108354102; retinol dehydrogenase 12: 108380504.
  Retinol <=> Retinal. Retinol + NAD+ <=> Retinal + NADH + H+ (R02124, EC 1.1.1.1, 1.1.1.105). Catalysed by S-(hydroxymethyl)glutathione dehydrogenase / alcohol dehydrogenase: 108369754, 108371433, Fdh (108372304); alcohol dehydrogenase 1/7: 108378126; all-trans-retinol dehydrogenase (NAD+): 108362792, 108365640.
  Retinol => Retinyl ester. Acyl-CoA + Retinol <=> CoA + Retinyl ester (R02366, EC 2.3.1.76). Catalysed by diacylglycerol O-acyltransferase 1: mdy, 108367926, 108355272.
  Retinol <=> Retinyl palmitate. Palmitoyl-CoA + Retinol <=> CoA + Retinyl palmitate (R02367, EC 2.3.1.76). Catalysed by diacylglycerol O-acyltransferase 1: mdy, 108367926, 108355272.
  Retinol <=> Retinal. Retinol + NADP+ <=> Retinal + NADPH + H+ (R08379, EC 1.1.1.300). Catalysed by dehydrogenase/reductase SDR family member 4: Dhrs4, 108356739, 108354102; retinol dehydrogenase 12: 108380504.

The pathway described above: Retinol metabolism - Rhagoletis zephyria (snowberry fruit fly)
KEGG pathway rze00830
Class: Metabolism > Metabolism of cofactors and vitamins
